A KEGG organism pathway
Organism: Phyllobacterium sp. 628 (Prokaryotes > Bacteria > Alphaproteobacteria > Phyllobacterium)
The steps and any description are KEGG's general ones. This genome's genes are matched to them by orthology.

Reactions
- D-Glucose 1-phosphate => UDP-glucose. UTP + D-Glucose 1-phosphate <=> Diphosphate + UDP-glucose (R00289, EC 2.7.7.9). Catalysed by UTP--glucose-1-phosphate uridylyltransferase: galU (HB779_20295).
- D-Glucose 1-phosphate <=> D-Glucose 6-phosphate (R08639, EC 5.4.2.2). Catalysed by phosphoglucomutase: HB779_06585.
- D-Glucose => D-Glucose 6-phosphate. ATP + D-Glucose <=> ADP + D-Glucose 6-phosphate (R00299, EC 2.7.1.2). Catalysed by glucokinase: HB779_04800.
- D-Glucose 6-phosphate <=> D-Fructose 6-phosphate (R00771, EC 5.3.1.9). Catalysed by glucose-6-phosphate isomerase: pgi (HB779_05235).
- D-Fructose => D-Fructose 6-phosphate. ATP + D-Fructose <=> ADP + D-Fructose 6-phosphate (R00760, EC 2.7.1.4). Catalysed by fructokinase: HB779_23800.

This pathway is Starch and sucrose metabolism - Phyllobacterium sp. 628.
KEGG pathway phyl00500
Class: Metabolism > Carbohydrate metabolism
